# RNA processing > messenger ribonucleoparticle (mRNP) export > TREX/THO mRNP trafficking complex > THO subcomplex > component THOC5

Organism: Malus domestica
Source: MapMan bin assignment (PLAZA 5.0)

Genes assigned to this bin (4):
MD08G1099200, MD08G1099300, MD08G1099500, MD15G1081700

Identifier: 16.10.1.1.4
Parent bin: RNA processing > messenger ribonucleoparticle (mRNP) export > TREX/THO mRNP trafficking complex > THO subcomplex
